Glycerol degradation via glycerol kinase pathway in Methylobacterium oryzae CBMB20

Class: Polyol metabolism. Proteins placed by automatic annotation (unreviewed entries).

Sub-pathway: sn-glycerol 3-phosphate from glycerol
Step 1 of 1: glycerol kinase (EC 2.7.1.30). Genes: glpK (MOC_2590, A0A089NUY8)
  glycerol + ATP = sn-glycerol 3-phosphate + ADP + H(+) [RHEA:21644]
